# Phytohormone action > auxin > conjugation and degradation > indole-3-acetic acid dioxygenase

Organism: Arabidopsis thaliana
Source: MapMan bin assignment (PLAZA 5.0)

Genes assigned to this bin (2):
- AT1G14130 (2-oxoglutarate (2OG) and Fe(II)-dependent oxygenase superfamily protein)
- AT1G14120 (2-oxoglutarate (2OG) and Fe(II)-dependent oxygenase superfamily protein)

Identifier: 11.2.3.4
Parent bin: Phytohormone action > auxin > conjugation and degradation
